A KEGG organism pathway
Organism: Komagataeibacter sucrofermentans (Prokaryotes > Bacteria > Alphaproteobacteria > Komagataeibacter)
Genes are placed on KEGG's reference pathway by orthology. The organism may not use every step.

Reaction sequence 1
1) 5-(2-Hydroxyethyl)-4-methylthiazole => 4-Methyl-5-(2-phosphooxyethyl)thiazole. ATP + 5-(2-Hydroxyethyl)-4-methylthiazole <=> ADP + 4-Methyl-5-(2-phosphooxyethyl)thiazole (R04448, EC 2.7.1.50). Catalysed by hydroxyethylthiazole kinase: ACM0P6_13535, ACM0P6_15020.
2) New starting compound: 4-Amino-5-hydroxymethyl-2-methylpyrimidine => 4-Amino-2-methyl-5-(phosphooxymethyl)pyrimidine. ATP + 4-Amino-5-hydroxymethyl-2-methylpyrimidine <=> ADP + 4-Amino-2-methyl-5-(phosphooxymethyl)pyrimidine (R03471, EC 2.7.1.49). Catalysed by hydroxymethylpyrimidine/phosphomethylpyrimidine kinase: thiD (ACM0P6_07635).
3) 4-Amino-2-methyl-5-(phosphooxymethyl)pyrimidine => 4-Amino-5-hydroxymethyl-2-methylpyrimidine diphosphate. ATP + 4-Amino-2-methyl-5-(phosphooxymethyl)pyrimidine <=> ADP + 4-Amino-5-hydroxymethyl-2-methylpyrimidine diphosphate (R04509, EC 2.7.4.7). Catalysed by hydroxymethylpyrimidine/phosphomethylpyrimidine kinase: thiD.
4) 4-Amino-5-hydroxymethyl-2-methylpyrimidine diphosphate + 4-Methyl-5-(2-phosphooxyethyl)thiazole => Thiamin monophosphate. 4-Amino-5-hydroxymethyl-2-methylpyrimidine diphosphate + 4-Methyl-5-(2-phosphooxyethyl)thiazole <=> Diphosphate + Thiamin monophosphate (R03223, EC 2.5.1.3). Catalysed by thiamine-phosphate pyrophosphorylase: ACM0P6_00055, thiE (ACM0P6_11010).

Reaction sequence 2 (genes listed for only part of it)
1) Sulfur-carrier protein => Adenylyl-[sulfur-carrier protein]. Reaction R07459. No gene is listed for this step.
2) Adenylyl-[sulfur-carrier protein] => Thiocarboxy-[sulfur-carrier protein]. Reaction R07461. No gene is listed for this step.
3) New starting compound: Glycine => Iminoglycine. Glycine + Oxygen <=> Iminoglycine + Hydrogen peroxide (R07463, EC 1.4.3.19). Catalysed by glycine oxidase: thiO (ACM0P6_00040).
4) 1-Deoxy-D-xylulose 5-phosphate + Iminoglycine + Thiocarboxy-[sulfur-carrier protein] => 2-[(2R,5Z)-2-Carboxy-4-methylthiazol-5(2H)-ylidene]ethyl phosphate. 1-Deoxy-D-xylulose 5-phosphate + Iminoglycine + Thiocarboxy-[sulfur-carrier protein] <=> 2-[(2R,5Z)-2-Carboxy-4-methylthiazol-5(2H)-ylidene]ethyl phosphate + Sulfur-carrier protein + 2 H2O (R10247, EC 2.8.1.10). Catalysed by thiazole synthase: ACM0P6_00050.
5) 2-[(2R,5Z)-2-Carboxy-4-methylthiazol-5(2H)-ylidene]ethyl phosphate => 2-(2-Carboxy-4-methylthiazol-5-yl)ethyl phosphate. Reaction R09977. No gene is listed for this step.
6) New starting compound: Aminoimidazole ribotide => 4-Amino-2-methyl-5-(phosphooxymethyl)pyrimidine. Aminoimidazole ribotide + S-Adenosyl-L-methionine <=> 4-Amino-2-methyl-5-(phosphooxymethyl)pyrimidine + 5'-Deoxyadenosine + L-Methionine + Formate + CO (R03472, EC 4.1.99.17). Catalysed by phosphomethylpyrimidine synthase: thiC (ACM0P6_10490).
7) 4-Amino-2-methyl-5-(phosphooxymethyl)pyrimidine => 4-Amino-5-hydroxymethyl-2-methylpyrimidine diphosphate. Reaction R04509 (thiD), as in step 3 of reaction sequence 1.
8) 4-Amino-5-hydroxymethyl-2-methylpyrimidine diphosphate + 2-(2-Carboxy-4-methylthiazol-5-yl)ethyl phosphate => Thiamin monophosphate. 4-Amino-5-hydroxymethyl-2-methylpyrimidine diphosphate + 2-(2-Carboxy-4-methylthiazol-5-yl)ethyl phosphate <=> Thiamin monophosphate + Diphosphate + CO2 (R10712, EC 2.5.1.3). Catalysed by thiamine-phosphate pyrophosphorylase: ACM0P6_00055, thiE.
9) Thiamin monophosphate => Thiamin diphosphate. ATP + Thiamin monophosphate <=> ADP + Thiamin diphosphate (R00617, EC 2.7.4.16). Catalysed by thiamine-monophosphate kinase: thiL (ACM0P6_13495).

Further reactions
- Thiamin diphosphate => Thiamin triphosphate. Thiamin diphosphate + ADP <=> Thiamin triphosphate + AMP (R11319, EC 2.7.4.3). Catalysed by adenylate kinase: ACM0P6_06080, ACM0P6_08995.
- Thiamine => 4-Amino-5-hydroxymethyl-2-methylpyrimidine + 5-(2-Hydroxyethyl)-4-methylthiazole. Thiamine + H2O <=> 4-Amino-5-hydroxymethyl-2-methylpyrimidine + 5-(2-Hydroxyethyl)-4-methylthiazole + H+ (R02133, EC 3.5.99.2). Catalysed by thiaminase (transcriptional activator TenA): tenA (ACM0P6_12545).
- 4-Amino-5-aminomethyl-2-methylpyrimidine => 4-Amino-5-hydroxymethyl-2-methylpyrimidine. 4-Amino-5-aminomethyl-2-methylpyrimidine + H2O <=> 4-Amino-5-hydroxymethyl-2-methylpyrimidine + Ammonia (R09993, EC 3.5.99.2). Catalysed by thiaminase (transcriptional activator TenA): tenA.
- D-Glyceraldehyde 3-phosphate + Pyruvate => 1-Deoxy-D-xylulose 5-phosphate. Pyruvate + D-Glyceraldehyde 3-phosphate <=> 1-Deoxy-D-xylulose 5-phosphate + CO2 (R05636, EC 2.2.1.7). Catalysed by 1-deoxy-D-xylulose-5-phosphate synthase: dxs (ACM0P6_03785), dxs (ACM0P6_07950).
- [Enzyme]-cysteine + L-Cysteine => [Enzyme]-S-sulfanylcysteine. [Enzyme]-cysteine + L-Cysteine <=> [Enzyme]-S-sulfanylcysteine + L-Alanine (R07460, EC 2.8.1.7). Catalysed by cysteine desulfurase: ACM0P6_11740, ACM0P6_11745.

Name of this pathway: Thiamine metabolism - Komagataeibacter sucrofermentans
KEGG pathway ksu00730
Class: Metabolism > Metabolism of cofactors and vitamins

Modules complete in this genome
- Thiamine salvage pathway, HMP/HET => TMP (M00899)
